Organism: Apilactobacillus bombintestini. Proteins placed by automatic annotation (unreviewed entries).

Other members. Genes: mvk (D7I45_03700, A0A387ARQ2), D7I45_03690 (A0A387ATK1)

Pathway: isopentenyl diphosphate biosynthesis via mevalonate pathway (isoprenoid biosynthesis) in Apilactobacillus bombintestini.
